A KEGG organism pathway
Organism: Herpetosiphon aurantiacus (Prokaryotes > Bacteria > Chloroflexota > Herpetosiphon)
Genes are placed on KEGG's reference pathway by orthology. The organism may not use every step.

[Reaction sequence 1]
(1) Pantothenate => D-4'-Phosphopantothenate. ATP + Pantothenate <=> ADP + D-4'-Phosphopantothenate (R03018, EC 2.7.1.33). Catalysed by type III pantothenate kinase: Haur_3611.
(2) D-4'-Phosphopantothenate => (R)-4'-Phosphopantothenoyl-L-cysteine. CTP + D-4'-Phosphopantothenate + L-Cysteine <=> CMP + Diphosphate + (R)-4'-Phosphopantothenoyl-L-cysteine (R04231, EC 6.3.2.5). Catalysed by phosphopantothenoylcysteine decarboxylase / phosphopantothenate---cysteine ligase: Haur_4826.
(3) (R)-4'-Phosphopantothenoyl-L-cysteine => Pantetheine 4'-phosphate. (R)-4'-Phosphopantothenoyl-L-cysteine <=> Pantetheine 4'-phosphate + CO2 (R03269, EC 4.1.1.36). Catalysed by phosphopantothenoylcysteine decarboxylase / phosphopantothenate---cysteine ligase: Haur_4826.
(4) Pantetheine 4'-phosphate <=> Dephospho-CoA. ATP + Pantetheine 4'-phosphate <=> Diphosphate + Dephospho-CoA (R03035, EC 2.7.7.3). Catalysed by pantetheine-phosphate adenylyltransferase: Haur_0740.
(5) Dephospho-CoA => CoA. ATP + Dephospho-CoA <=> ADP + CoA (R00130, EC 2.7.1.24). Catalysed by dephospho-CoA kinase: Haur_2728.

[Reaction sequence 2 (genes listed for only part of it)]
(1) L-Valine <=> 3-Methyl-2-oxobutanoic acid. L-Valine + 2-Oxoglutarate <=> 3-Methyl-2-oxobutanoic acid + L-Glutamate (R01214, EC 2.6.1.42). Catalysed by branched-chain amino acid aminotransferase: Haur_3362, Haur_4443.
(2) 3-Methyl-2-oxobutanoic acid => 2-Dehydropantoate. 5,10-Methylenetetrahydrofolate + 3-Methyl-2-oxobutanoic acid + H2O <=> Tetrahydrofolate + 2-Dehydropantoate (R01226, EC 2.1.2.11). Catalysed by 3-methyl-2-oxobutanoate hydroxymethyltransferase: Haur_3371.
(3) 2-Dehydropantoate <=> (R)-Pantoate. Reaction R02472. No gene is listed for this step.
(4) New starting compound: L-Aspartate => beta-Alanine. L-Aspartate <=> beta-Alanine + CO2 (R00489, EC 4.1.1.11). Catalysed by aspartate 1-decarboxylase: Haur_0386.
(5) (R)-Pantoate + beta-Alanine => Pantothenate. ATP + (R)-Pantoate + beta-Alanine <=> AMP + Diphosphate + Pantothenate (R02473, EC 6.3.2.1). Catalysed by pantoate--beta-alanine ligase: Haur_3460.

[Further reactions]
* 3-Aminopropanal => beta-Alanine. 3-Aminopropanal + NAD+ + H2O <=> beta-Alanine + NADH + H+ (R00904, EC 1.2.1.3). Catalysed by aldehyde dehydrogenase (NAD+): Haur_2524, Haur_3788, Haur_3794.
* CoA + Apo-[acyl-carrier protein] => Acyl-carrier protein + Adenosine 3',5'-bisphosphate. CoA + Apo-[acyl-carrier protein] <=> Adenosine 3',5'-bisphosphate + Acyl-carrier protein (R01625, EC 2.7.8.7, 2.7.8.-). Catalysed by holo-[acyl-carrier protein] synthase: Haur_1313; 4'-phosphopantetheinyl transferase: Haur_3130.
* Pyruvate => (S)-2-Acetolactate. (S)-2-Acetolactate + CO2 <=> 2 Pyruvate (R00226, EC 2.2.1.6). Catalysed by acetolactate synthase I/II/III large subunit: Haur_4449; acetolactate synthase I/III small subunit: Haur_4448.
* (S)-2-Acetolactate => (R)-2,3-Dihydroxy-3-methylbutanoate. (R)-2,3-Dihydroxy-3-methylbutanoate + NADP+ <=> (S)-2-Acetolactate + NADPH + H+ (R04439, EC 1.1.1.86). Catalysed by ketol-acid reductoisomerase: Haur_4447.
* (R)-2,3-Dihydroxy-3-methylbutanoate => 3-Methyl-2-oxobutanoic acid. (R)-2,3-Dihydroxy-3-methylbutanoate <=> 3-Methyl-2-oxobutanoic acid + H2O (R04441, EC 4.2.1.9). Catalysed by dihydroxy-acid dehydratase: Haur_4450.
* Pantetheine => Pantetheine 4'-phosphate. ATP + Pantetheine <=> ADP + Pantetheine 4'-phosphate (R02971, EC 2.7.1.33). Catalysed by type III pantothenate kinase: Haur_3611.
* N-((R)-Pantothenoyl)-L-cysteine => (R)-4'-Phosphopantothenoyl-L-cysteine. ATP + N-((R)-Pantothenoyl)-L-cysteine <=> ADP + (R)-4'-Phosphopantothenoyl-L-cysteine (R04391, EC 2.7.1.33). Catalysed by type III pantothenate kinase: Haur_3611.

The pathway described above: Pantothenate and CoA biosynthesis - Herpetosiphon aurantiacus
KEGG pathway hau00770
Class: Metabolism > Metabolism of cofactors and vitamins

[Modules complete in this genome]
* Valine/isoleucine biosynthesis, pyruvate => valine / 2-oxobutanoate => isoleucine (M00019)
* Coenzyme A biosynthesis, pantothenate => CoA (M00120)
